# Chromatin organisation > nucleosome remodeling > CHD chromatin remodeling activities > CHD3-type chromatin remodeling factor (PKL/PKR)

Organism: Daucus carota
Source: MapMan bin assignment (PLAZA 5.0)

Genes assigned to this bin (3):
- DCAR_003772
- DCAR_007677
- DCAR_007783

Identifier: 12.4.7.2
Parent bin: Chromatin organisation > nucleosome remodeling > CHD chromatin remodeling activities
